Organism: Jiella pelagia HL-NP1, genome GCF_026898155.1 (Alphaproteobacteria); 30 of 67 orthologous groups of one pathway present.

- DusA, tRNA-dihydrouridine synthase (COG0042; EC 1.3.1.91): OH818_RS02865 (WP_268881707.1, 343 aa), OH818_RS25920 (WP_268883889.1, 347 aa)
  (1) 5,6-dihydrouridine(20) in tRNA + NADP(+) = uridine(20) in tRNA + NADPH + H(+). (2) 5,6-dihydrouridine(20) in tRNA + NAD(+) = uridine(20) in tRNA + NADH + H(+)
- MiaA, tRNA A37 N6-isopentenylltransferase MiaA (COG0324; EC 2.5.1.75): OH818_RS05030 (WP_268882038.1, 306 aa)
  adenosine(37) in tRNA + dimethylallyl diphosphate = N(6)-dimethylallyladenosine(37) in tRNA + diphosphate
- MiaB, tRNA A37 methylthiotransferase MiaB (COG0621; EC 2.8.4.3): OH818_RS10110 (WP_268882873.1, 434 aa)
  N(6)-dimethylallyladenosine(37) in tRNA + (sulfur carrier)-SH + AH2 + 2 S-adenosyl-L-methionine = 2-methylsulfanyl-N(6)-dimethylallyladenosine(37) in tRNA + (sulfur carrier)-H + 5'-deoxyadenosine + L-methionine + A + S-adenosyl-L-homocysteine + 2 H(+)
- TsaB, tRNA A37 threonylcarbamoyladenosine modification protein TsaB (COG1214): OH818_RS13105 (WP_268883379.1, 250 aa)
- TsaD, tRNA A37 threonylcarbamoyltransferase TsaD (COG0533; EC 2.3.1.234): OH818_RS23295 (WP_268880724.1, 370 aa)
  L-threonylcarbamoyladenylate + adenosine(37) in tRNA = N(6)-L-threonylcarbamoyladenosine(37) in tRNA + AMP + H(+)
- TsaE, tRNA A37 threonylcarbamoyladenosine biosynthesis protein TsaE (COG0802): OH818_RS21055 (WP_268880375.1, 1354 aa)
- TrmB, tRNA G46 N7-methylase TrmB (COG0220; EC 2.1.1.33): OH818_RS13055 (WP_268883726.1, 235 aa)
  guanosine(46) in tRNA + S-adenosyl-L-methionine = N(7)-methylguanosine(46) in tRNA + S-adenosyl-L-homocysteine
- TrmD, tRNA G37 N-methylase TrmD (COG0336; EC 2.1.1.228): OH818_RS13420 (WP_268883427.1, 237 aa)
  guanosine(37) in tRNA + S-adenosyl-L-methionine = N(1)-methylguanosine(37) in tRNA + S-adenosyl-L-homocysteine + H(+)
- MnmA, tRNA U34 2-thiouridine synthase MnmA/TrmU, contains the PP-loop ATPase domain (COG0482; EC 2.8.1.13): OH818_RS21995 (WP_268880520.1, 392 aa)
  S-sulfanyl-L-cysteinyl-[protein] + uridine(34) in tRNA + AH2 + ATP = 2-thiouridine(34) in tRNA + L-cysteinyl-[protein] + A + AMP + diphosphate + H(+)
- QueA, S-adenosylmethionine:tRNA-ribosyltransferase-isomerase (queuine synthetase) (COG0809; EC 2.4.99.17): OH818_RS26850 (WP_268881245.1, 364 aa)
  7-aminomethyl-7-carbaguanosine(34) in tRNA + S-adenosyl-L-methionine = epoxyqueuosine(34) in tRNA + adenine + L-methionine + 2 H(+)
- QueD, 6-pyruvoyl-tetrahydropterin synthase (COG0720; EC 4.1.2.50): OH818_RS17820 (WP_268879847.1, 132 aa)
  7,8-dihydroneopterin 3'-triphosphate + H2O = 6-carboxy-5,6,7,8-tetrahydropterin + triphosphate + acetaldehyde + 2 H(+)
- QueFC, NADPH-dependent 7-cyano-7-deazaguanine reductase QueF, C-terminal domain (COG0780; EC 1.7.1.13): OH818_RS21180 (WP_268880401.1, 152 aa)
  7-aminomethyl-7-carbaguanine + 2 NADP(+) = 7-cyano-7-carbaguanine + 2 NADPH + 3 H(+)
- SpoU, tRNA G18 (ribose-2'-O)-methylase SpoU (COG0566; EC 2.1.1.34): OH818_RS11325 (WP_268883072.1, 286 aa), OH818_RS13005 (WP_268883364.1, 289 aa), OH818_RS19395 (WP_268880104.1, 286 aa)
  guanosine(18) in tRNA + S-adenosyl-L-methionine = 2'-O-methylguanosine(18) in tRNA + S-adenosyl-L-homocysteine + H(+)
- TadA, tRNA(Arg) A34 adenosine deaminase TadA (COG0590; EC 3.5.4.33): OH818_RS09505 (WP_268882766.1, 148 aa)
  adenosine(34) in tRNA + H2O + H(+) = inosine(34) in tRNA + NH4(+)
- RluF, tRNA(Tyr)-35 pseudouridylate synthase RluF (COG1187): OH818_RS09500 (WP_268882765.1, 727 aa), OH818_RS27365 (WP_268881327.1, 250 aa)
- TilS, tRNA(Ile)-lysidine synthase TilS/MesJ or tRNA-C32 2-thiocytidine synthase TtcA (COG0037; EC 6.3.4.19;EC 2.8.1.-): OH818_RS17440 (WP_268879787.1, 472 aa), OH818_RS22465 (WP_268880595.1, 300 aa)
  cytidine(34) in tRNA(Ile2) + L-lysine + ATP = lysidine(34) in tRNA(Ile2) + AMP + diphosphate + H(+)
- Trm4, tRNA-C34 or C48 C5-methylase Trm4/Trm9 (COG0144; EC:2.1.1.229;EC 2.1.1.-): OH818_RS11375 (WP_268883083.1, 496 aa), OH818_RS15800 (WP_268879527.1, 437 aa)
  5-(carboxymethyl)uridine(34) in tRNA + S-adenosyl-L-methionine = 5-(2-methoxy-2-oxoethyl)uridine(34) in tRNA + S-adenosyl-L-homocysteine
- Trm7, tRNA-C32/G34 (ribose-2'-O)-methylase Trm7 (COG0293; EC 2.1.1.205): OH818_RS09675 (WP_268882793.1, 249 aa)
  cytidine(32)/guanosine(34) in tRNA + 2 S-adenosyl-L-methionine = 2'-O-methylcytidine(32)/2'-O-methylguanosine(34) in tRNA + 2 S-adenosyl-L-homocysteine + 2 H(+)
- TrmFO, Folate-dependent tRNA-U54 methylase TrmFO/GidA (COG1206; EC 2.1.1.74): OH818_RS03660 (WP_268881829.1, 473 aa)
  (1) uridine(54) in tRNA + (6R)-5,10-methylene-5,6,7,8-tetrahydrofolate + NADH + H(+) = 5-methyluridine(54) in tRNA + (6S)-5,6,7,8-tetrahydrofolate + NAD(+). (2) uridine(54) in tRNA + (6R)-5,10-methylene-5,6,7,8-tetrahydrofolate + NADPH + H(+) = 5-methyluridine(54) in tRNA + (6S)-5,6,7,8-tetrahydrofolate + NADP(+)
- TrmJ, tRNA-C32,U32 (ribose-2'-O)-methylase TrmJ or a related methyltransferase (COG0565; EC 2.1.1.200): OH818_RS23915 (WP_268880826.1, 261 aa)
  (1) cytidine(32) in tRNA + S-adenosyl-L-methionine = 2'-O-methylcytidine(32) in tRNA + S-adenosyl-L-homocysteine + H(+). (2) uridine(32) in tRNA + S-adenosyl-L-methionine = 2'-O-methyluridine(32) in tRNA + S-adenosyl-L-homocysteine + H(+)
- Dcm, tRNA-C38 C5-methylase DNMT2/TRDMT1 (COG0270; EC 2.1.1.204): OH818_RS07755 (WP_268883659.1, 412 aa)
  cytidine(38) in tRNA + S-adenosyl-L-methionine = 5-methylcytidine(38) in tRNA + S-adenosyl-L-homocysteine + H(+)
- CmoB, tRNA-U34 carboxymethyltransferase CmoB (COG0500; EC 2.5.1.-): OH818_RS12865 (WP_268883342.1, 261 aa), OH818_RS18155 (WP_268883787.1, 137 aa)
- CmoM, tRNA-U34 5-carboxymethoxyuridine methylase CmoM (COG2227; EC:2.1.1.-): OH818_RS05095 (WP_268882044.1, 234 aa), OH818_RS07030 (WP_268882357.1, 259 aa), OH818_RS09910 (WP_268882839.1, 200 aa), OH818_RS11150 (WP_268883040.1, 247 aa)
- TapT, tRNA-U47 aminocarboxypropyltransferase TapT (COG1187; EC:2.5.1.25): OH818_RS09500 (WP_268882765.1, 727 aa), OH818_RS27365 (WP_268881327.1, 250 aa)
  a uridine in tRNA + S-adenosyl-L-methionine = a 3-[(3S)-3-amino-3-carboxypropyl]uridine in tRNA + S-methyl-5'-thioadenosine + H(+)
- TrmL, tRNA(Leu) C34 or U34 (ribose-2'-O)-methylase TrmL, contains SPOUT domain (COG0219; EC 2.1.1.207): OH818_RS21320 (WP_268880423.1, 170 aa)
  (1) cytidine(34) in tRNA + S-adenosyl-L-methionine = 2'-O-methylcytidine(34) in tRNA + S-adenosyl-L-homocysteine + H(+). (2) 5-carboxymethylaminomethyluridine(34) in tRNA(Leu) + S-adenosyl-L-methionine = 5-carboxymethylaminomethyl-2'-O-methyluridine(34) in tRNA(Leu) + S-adenosyl-L-homocysteine + H(+)
- TrmN6, tRNA1(Val) A37 N6-methylase TrmN6 (COG4123; EC 2.1.1.223): OH818_RS09025 (WP_268882693.1, 269 aa)
  adenosine(37) in tRNA1(Val) + S-adenosyl-L-methionine = N(6)-methyladenosine(37) in tRNA1(Val) + S-adenosyl-L-homocysteine + H(+)
- TrmO, tRNA (Thr-GGU) A37 N6-methylase (COG1720; EC 2.1.1.-): OH818_RS05550 (WP_268882120.1, 164 aa)
- TrmR, tRNA 5-hydroxyU34 O-methylase TrmR/YrrM (COG4122; EC 2.1.1.-): OH818_RS07015 (WP_268882354.1, 188 aa), OH818_RS12330 (WP_268883255.1, 218 aa), OH818_RS27135 (WP_268881285.1, 321 aa)
- TruA, tRNA-U38,U39,U40 pseudouridine synthase TruA (COG0101; EC 5.4.99.12): OH818_RS22215 (WP_268880555.1, 257 aa)
  uridine(38/39/40) in tRNA = pseudouridine(38/39/40) in tRNA
- TruB, tRNA-U55 pseudouridine synthase TruB (COG0130; EC 5.4.99.25): OH818_RS11950 (WP_268883169.1, 328 aa)
  uridine(55) in tRNA = pseudouridine(55) in tRNA
Not found in this genome: MiaE (COG4445), TsaC (COG0009), TcdA (COG1179), Bud32 (COG3642), Pcc1 (COG2892), Trm11 (COG1041), MnmC (COG4121), MnmE (COG0486), MnmG (COG0445), PcnB (COG0617), QueC (COG0603), QueE (COG0602), QueG (COG1600), CCA1 (COG1746), Cgi121 (COG1617), Gcd14 (COG2519), Pus10 (COG1258), SEN2 (COG1676), SelU (COG2603), Tan1 (COG1818), Tgt (COG0343), Thg1 (COG4021), TiaS (COG1571), TmcA (COG1444), TmcAL (COG1323), Trl1 (COG5324), Trm5 (COG2520), TrmA (COG2265), TrmK (COG2384), TrmY (COG1901), Trm1 (COG1867), Trm10 (COG2419), Trm14 (COG0116), TruD (COG0585), Tyw1 (COG0731), Tyw3 (COG1590),  (COG2117)

Pathway or system: tRNA modification.
